Organism: Salvia bowleyana
Source: MapMan bin assignment (PLAZA 5.0)

Genes assigned to this bin (1):
- SalBow6G5026

MapMan bin: Cytoskeleton organisation > microtubular network > microtubule Tubulin heterodimer formation > Augmin gamma-Tubulin Ring Complex recruiting complex > accessory component GIP1
Identifier: 20.1.2.2.10
Parent bin: Cytoskeleton organisation > microtubular network > microtubule Tubulin heterodimer formation > Augmin gamma-Tubulin Ring Complex recruiting complex
